Pathway: Sulfur relay system - Pseudochaenichthys georgianus (South Georgia icefish)
KEGG pathway pgeo04122
Organism: Pseudochaenichthys georgianus (South Georgia icefish) (Eukaryotes > Animals > Fishes > other Teleostei)
Derived from the reference map by orthology, which does not show that the pathway is active here.
Class: Genetic Information Processing > Folding, sorting and degradation

Ubiquitin and ubiquitin-like proteins (Ubls) are signalling messengers that control many cellular functions, such as cell proliferation, apoptosis, and DNA repair. It is suggested that Ub-protein modification evolved from prokaryotic sulfurtransfer systems. Molybdenum cofactor (Moco) and thiamin are sulfur-containing cofactors whose biosynthesis includes a key sulfur transfer step that uses unique sulfur carrier proteins, MoaD and ThiS. Ubiquitin, MoaD, and ThiS are all structurally related proteins whose C-termini are activated through adenylation by homologous E1-like enzymes. s2T biosynthesis may share similar chemistry with Moco and thiamin synthesis. In Saccharomyces cerevisiae, Urm1 and Uba4 function as part of a ubl protein conjugation system, though they have sequence homology to bacterial sulfur-transfer enzymes and the ability to function in sulfur transfer.

Interactions and regulation (reference wiring, genes placed by orthology)
ctu1 activates ctu2.
nfs1 activates mocs3.

Genes
nfs1 (117446667): cysteine desulfurase [K04487; EC 2.8.1.7]
mocs3 (117467729): adenylyltransferase and sulfurtransferase [K11996; EC 2.7.7.80, 2.8.1.11]
ctu1 (117453018): cytoplasmic tRNA 2-thiolation protein 1 [K14168; EC 2.7.7.-]
ctu2 (117459331): cytoplasmic tRNA 2-thiolation protein 2 [K14169]
